L-serine biosynthesis in Brumicola nitratireducens FR1064

Class: Amino-acid biosynthesis. Proteins placed by automatic annotation (unreviewed entries).

Sub-pathway: L-serine from 3-phospho-D-glycerate
Step 1 of 3: phosphoglycerate dehydrogenase (EC 1.1.1.95); 2-oxoglutarate reductase (EC 1.1.1.399). Genes: serA (GNIT_2664, G4QMA9)
  (2R)-3-phosphoglycerate + NAD(+) = 3-phosphooxypyruvate + NADH + H(+) [RHEA:12641]
  (R)-2-hydroxyglutarate + NAD(+) = 2-oxoglutarate + NADH + H(+) [RHEA:49612]
Step 2 of 3: phosphoserine transaminase (EC 2.6.1.52). Genes: serC (GNIT_1777, G4QGU5)
  O-phospho-L-serine + 2-oxoglutarate = 3-phosphooxypyruvate + L-glutamate [RHEA:14329]
  4-(phosphooxy)-L-threonine + 2-oxoglutarate = (R)-3-hydroxy-2-oxo-4-phosphooxybutanoate + L-glutamate [RHEA:16573]
Step 3 of 3: phosphoserine phosphatase (EC 3.1.3.3). Genes: serB (GNIT_1092, G4QG57)
  O-phospho-L-serine + H2O = L-serine + phosphate [RHEA:21208]
  O-phospho-D-serine + H2O = D-serine + phosphate [RHEA:24873]
